1,6-anhydro-N-acetylmuramate degradation in Parapusillimonas granuli

Class: Amino-sugar metabolism. Proteins placed by automatic annotation (unreviewed entries).

Member: anhydro-N-acetylmuramic acid kinase (EC 2.7.1.170). Genes: anmK (H0A72_16105, A0A853G880)
  1,6-anhydro-N-acetyl-beta-muramate + ATP + H2O = N-acetyl-D-muramate 6-phosphate + ADP + H(+) [RHEA:24952]
